A KEGG organism pathway
Organism: Pseudoduganella umbonata (Prokaryotes > Bacteria > Betaproteobacteria > Pseudoduganella)
Genes are placed on KEGG's reference pathway by orthology. The organism may not use every step.

Reactions
  Palmitoyl-CoA => Hexadecanoic acid. Palmitoyl-CoA + H2O <=> CoA + Hexadecanoic acid (R01274, EC 3.1.2.2, 3.1.2.-). Catalysed by acyl-CoA thioesterase I: FCL38_06440; acyl-CoA thioesterase: FCL38_18650.
  Stearoyl-CoA => Oleoyl-CoA. Stearoyl-CoA + 2 Ferrocytochrome b5 + Oxygen + 2 H+ <=> Oleoyl-CoA + 2 Ferricytochrome b5 + 2 H2O (R02222, EC 1.14.19.1). Catalysed by stearoyl-CoA desaturase (Delta-9 desaturase): FCL38_14625, FCL38_28890.
  Palmitoyl-CoA => Palmitoleoyl-CoA. Palmitoyl-CoA + 2 Ferrocytochrome b5 + Oxygen + 2 H+ <=> Palmitoleoyl-CoA + 2 Ferricytochrome b5 + 2 H2O (R12173, EC 1.14.19.1). Catalysed by stearoyl-CoA desaturase (Delta-9 desaturase): FCL38_14625, FCL38_28890.

Name of this pathway: Biosynthesis of unsaturated fatty acids - Pseudoduganella umbonata
KEGG pathway mum01040
Class: Metabolism > Lipid metabolism
